Cell cycle organisation > organelle division > plastid division > FtsZ ring placement > assembly factor (ARC3)
Acer truncatum, MapMan bin assignment (PLAZA 5.0)

Identifier: 13.6.1.2.4
Parent bin: Cell cycle organisation > organelle division > plastid division > FtsZ ring placement

Genes assigned to this bin (1):
- Atru.chr11.1028
